One subsystem of EMBL GEMs Nostocales cyanobacterium HT 58 2, a genome-scale metabolic model of Nostocales cyanobacterium HT 58 2: 15 reactions and 37 genes.
The model file names no subsystems; reactions are grouped by the subsystem or pathway that their identifiers have in BiGG, VMH, KEGG or MetaCyc, so a group may be only a fragment of its pathway.

- ATP [cytosol] + H2O [cytosol] + Calcium [extracellular space] => ADP [cytosol] + Calcium [cytosol] + H+ [cytosol] + Phosphate [cytosol]. Calcium transport via ABC system (EC 3.6.3.8), encoded by WP_087544257.1.
- H+ + NADH + Ubiquinone-8 => NAD+ + Ubiquinol-8 in the cytosol. NADH dehydrogenase (ubiquinone-8 ), encoded by WP_087539480.1 or WP_087540600.1 or WP_087541754.1.
- H+ + NADPH + Ubiquinone-8 => NADP+ + Ubiquinol-8 in the cytosol. NADPH Quinone Reductase (Ubiquinone-8), encoded by WP_087541248.1 or WP_087546472.1.
- H+ + Menaquinone 8 + NADPH => Menaquinol 8 + NADP+ in the cytosol. NADPH Quinone Reductase (Menaquinone-8), encoded by WP_087541248.1.
- 2-Demethylmenaquinone 8 + H+ + NADPH => 2-Demethylmenaquinol 8 + NADP+ in the cytosol. NADPH Quinone Reductase (2-Demethylmenaquinone-8), encoded by WP_087541248.1.
- NAD+ + NADPH => NADH + NADP+ in the cytosol. NAD transhydrogenase (EC 1.6.1.3), encoded by (WP_087541512.1 and WP_087541513.1) or (WP_048868686.1 and WP_087537841.1 and WP_087537842.1).
- H2O + Pyruvate + Ubiquinone-8 => Acetate + CO2 + Ubiquinol-8 in the cytosol. Pyruvate oxidase, encoded by WP_087545526.1.
- H+ + NADPH + Ubiquinone => NADP+ + Ubiquinol in the cytosol. QRr, encoded by WP_087546472.1.
- Ubiquinone-8 + Succinate => Fumarate + Ubiquinol-8 in the cytosol. Succinate dehydrogenase (irreversible), encoded by WP_087543631.1 and WP_087544208.1.
- H+ + NADPH + Oxidized thioredoxin => NADP+ + Reduced thioredoxin in the cytosol. Thioredoxin reductase (NADPH) (EC 1.8.1.9), encoded by WP_087537624.1 or WP_087538579.1.
- 2 H+ [cytosol] + Plastoquinol [periplasm] + 2 Ferricytochrome c6 [periplasm] => 4 H+ [periplasm] + Plastoquinone [periplasm] + 2 Ferrocytochrome c6 [periplasm]. Cytochrome b6/f complex periplasm, no gene assigned.
- 4 H+ [cytosol] + 0.5 O2 [periplasm] + 2 Ferrocytochrome c6 [periplasm] => 2 H+ [periplasm] + H2O [periplasm] + 2 Ferricytochrome c6 [periplasm]. Cytochrome c oxidase, synechocystis (2 protons), encoded by WP_087538686.1 and WP_087540050.1 and WP_087546144.1.
- 4 H+ [cytosol] + NADPH [cytosol] + Plastoquinone [periplasm] => NADP+ [cytosol] + 3 H+ [periplasm] + Plastoquinol [periplasm]. NAD(P)H dehydrogenase (plastoquinone-8 & 3 protons) (periplasm), encoded by (WP_017319170.1 and WP_087537914.1 and WP_087538071.1 and WP_087538281.1 and WP_087538282.1 and WP_087538283.1 and WP_087538860.1 and WP_087540691.1 and WP_087541754.1 and WP_087544422.1 and WP_087544426.1 and WP_087544775.1 and WP_087544858.1 and WP_087544860.1 and WP_087544863.1 and WP_087544928.1) or (WP_017319170.1 and WP_087537914.1 and WP_087538071.1 and WP_087538281.1 and WP_087538282.1 and WP_087538283.1 and WP_087540691.1 and WP_087541754.1 and WP_087544422.1 and WP_087544424.1 and WP_087544426.1 and WP_087544775.1 and WP_087544858.1 and WP_087544860.1 and WP_087544863.1 and WP_087544928.1).
- 0.5 O2 + Plastoquinol => H2O + Plastoquinone in the periplasm. Cytochrome oxidase bd (plastocianine-8  2 protons) (periplasm), encoded by WP_087542054.1 and WP_087542055.1.
- 4 H+ [cytosol] + NADH [cytosol] + Plastoquinone [periplasm] => NAD+ [cytosol] + 3 H+ [periplasm] + Plastoquinol [periplasm]. NAD(P)H dehydrogenase (plastoquinone-8 & 3 protons) (periplasm), encoded by (WP_017319170.1 and WP_087537914.1 and WP_087538071.1 and WP_087538281.1 and WP_087538282.1 and WP_087538283.1 and WP_087538860.1 and WP_087540691.1 and WP_087541754.1 and WP_087544422.1 and WP_087544426.1 and WP_087544775.1 and WP_087544858.1 and WP_087544860.1 and WP_087544863.1 and WP_087544928.1) or (WP_017319170.1 and WP_087537914.1 and WP_087538071.1 and WP_087538281.1 and WP_087538282.1 and WP_087538283.1 and WP_087540691.1 and WP_087541754.1 and WP_087544422.1 and WP_087544424.1 and WP_087544426.1 and WP_087544775.1 and WP_087544858.1 and WP_087544860.1 and WP_087544863.1 and WP_087544928.1).

Subsystem: Oxidative Phosphorylation